Organism: Flavobacterium caseinilyticum. Proteins placed by automatic annotation (unreviewed entries).

Member: glutathione gamma-glutamate hydrolase (EC 3.4.19.13); gamma-glutamyltransferase (EC 2.3.2.2). Genes: ggt (E0F89_11150, A0A4R5AUV5)
  an S-substituted glutathione + H2O = an S-substituted L-cysteinylglycine + L-glutamate [RHEA:59468]
  an N-terminal (5-L-glutamyl)-[peptide] + an alpha-amino acid = 5-L-glutamyl amino acid + an N-terminal L-alpha-aminoacyl-[peptide] [RHEA:23904]
  glutathione + H2O = L-cysteinylglycine + L-glutamate [RHEA:28807]

Pathway: glutathione metabolism (sulfur metabolism) in Flavobacterium caseinilyticum.
